Glycosaminoglycan biosynthesis - chondroitin sulfate / dermatan sulfate - Acipenser ruthenus (sterlet)
KEGG pathway arut00532
Organism: Acipenser ruthenus (sterlet) (Eukaryotes > Animals > Fishes > other Actinopterygii)
The steps and any description are KEGG's general ones. This genome's genes are matched to them by orthology.
Class: Metabolism > Glycan biosynthesis and metabolism

Glycosaminoglycan biosynthesis, linkage tetrasaccharide (module M00057, complete in this genome)
1) [Protein]-L-serine => (Xyl)1 (Ser)1. UDP-D-xylose + [Protein]-L-serine <=> UDP + G00154 (R05925, EC 2.4.2.26). Catalysed by protein xylosyltransferase: 117418263, xylt2 (117423509), 117431041.
2) (Xyl)1 (Ser)1 => (Gal)1 (Xyl)1 (Ser)1. UDP-D-galactose + G00154 <=> UDP + G00155 (R05926, EC 2.4.1.133). Catalysed by xylosylprotein 4-beta-galactosyltransferase: 117412848, 117431368.
3) (Gal)1 (Xyl)1 (Ser)1 => (Gal)2 (Xyl)1 (Ser)1. UDP-D-galactose + G00155 <=> UDP + G00156 (R05927, EC 2.4.1.134). Catalysed by galactosylxylosylprotein 3-beta-galactosyltransferase: 117425319, 117972756.
4) (Gal)2 (Xyl)1 (Ser)1 => (Gal)2 (GlcA)1 (Xyl)1 (Ser)1. UDP-D-glucuronate + G00156 <=> UDP + G00157 (R05928, EC 2.4.1.135). Catalysed by galactosylgalactosylxylosylprotein 3-beta-glucuronosyltransferase 3: 117398626, 117969046.

Glycosaminoglycan biosynthesis, chondroitin sulfate backbone (module M00058, complete in this genome)
1) (Gal)2 (GlcA)1 (Xyl)1 (Ser)1 => (Gal)2 (GalNAc)1 (GlcA)1 (Xyl)1 (Ser)1. UDP-N-acetyl-D-galactosamine + G00157 <=> UDP + G00158 (R05929, EC 2.4.1.174). Catalysed by chondroitin sulfate N-acetylgalactosaminyltransferase 1/2: 117408808, csgalnact2 (117418452), csgalnact1a (117420659).
2) (Gal)2 (GalNAc)1 (GlcA)1 (Xyl)1 (Ser)1 => (Gal)2 (GalNAc)1 (GlcA)2 (Xyl)1 (Ser)1. UDP-D-glucuronate + G00158 <=> UDP + G00159 (R05931, EC 2.4.1.226). Catalysed by chondroitin polymerizing factor: 117408036, 117426570; chondroitin polymerizing factor 2: 117394936, 117400268; chondroitin sulfate synthase: 117408494, 117429666, 117963135, 117963497.
3) (Gal)2 (GalNAc)1 (GlcA)2 (Xyl)1 (Ser)1 => (Gal)2 (GalNAc)2 (GlcA)2 (Xyl)1 (Ser)1. UDP-N-acetyl-D-galactosamine + G00159 <=> UDP + G00160 (R05932, EC 2.4.1.175). Catalysed by chondroitin polymerizing factor: 117408036, 117426570; chondroitin sulfate synthase: 117408494, 117429666, 117963135, 117963497.

Further reactions
- Chondroitin <=> Dermatan (R04104, EC 5.1.3.19). Catalysed by chondroitin-glucuronate 5-epimerase: 117399716, 117403302, 117410583, 117435480.

Other genes on the map
- 117411976: carbohydrate sulfotransferase 11-like [K01017; EC 2.8.2.5]
- 117413736: carbohydrate sulfotransferase 11-like [K01017; EC 2.8.2.5]
- 117415437: carbohydrate sulfotransferase 11 isoform X1 [K01017; EC 2.8.2.5]
- chst11 (117419983): carbohydrate sulfotransferase 11 isoform X1 [K01017; EC 2.8.2.5]
- 117415319: carbohydrate sulfotransferase 3-like [K01020; EC 2.8.2.17]
- chst3a (117417989): carbohydrate sulfotransferase 3a [K01020; EC 2.8.2.17]
- usta (117410964): uronyl 2-sulfotransferase a [K03193; EC 2.8.2.-]
- chst12a (117431040): carbohydrate sulfotransferase 12 [K04742; EC 2.8.2.5]
- 117973691: LOW QUALITY PROTEIN: carbohydrate sulfotransferase 12-like [K04742; EC 2.8.2.5]
- 117405202: carbohydrate sulfotransferase 7-like [K04743; EC 2.8.2.17]
- 117406456: carbohydrate sulfotransferase 7-like [K04743; EC 2.8.2.17]
- 117408979: carbohydrate sulfotransferase 14-like [K08105; EC 2.8.2.35]
- 117962415: carbohydrate sulfotransferase 14-like [K08105; EC 2.8.2.35]
- 117964072: carbohydrate sulfotransferase 14-like [K08105; EC 2.8.2.35]
- 117414709: carbohydrate sulfotransferase 15-like isoform X1 [K08106; EC 2.8.2.33]
- 117418037: carbohydrate sulfotransferase 15-like [K08106; EC 2.8.2.33]

Modules complete in this genome
- Glycosaminoglycan biosynthesis, linkage tetrasaccharide (M00057)
- Glycosaminoglycan biosynthesis, chondroitin sulfate backbone (M00058)
